Pathway: Pyrimidine metabolism - Thiocystis violascens
KEGG pathway tvi00240
Organism: Thiocystis violascens (Prokaryotes > Bacteria > other Gammaproteobacteria > Thiocystis)
Genes are placed on KEGG's reference pathway by orthology. The organism may not use every step.
Class: Metabolism > Nucleotide metabolism

## Pyrimidine deoxyribonucleotide biosynthesis, UDP => dTTP (module M00938, complete in this genome)
1. UDP => dUDP. dUDP + Thioredoxin disulfide + H2O <=> Thioredoxin + UDP (R02018, EC 1.17.4.1). Catalysed by ribonucleoside-diphosphate reductase alpha chain: Thivi_3117; ribonucleoside-diphosphate reductase beta chain: Thivi_2276.
2. dUDP <=> dUTP. ATP + dUDP <=> ADP + dUTP (R02331, EC 2.7.4.6). Catalysed by nucleoside-diphosphate kinase: Thivi_2731.
3. dUTP => dUMP. dUTP + H2O <=> dUMP + Diphosphate (R02100, EC 3.6.1.23). Catalysed by dUTP diphosphatase: Thivi_2717.
4. dUMP => dTMP. dUMP + 5,10-Methylenetetrahydrofolate <=> Dihydrofolate + dTMP (R02101, EC 2.1.1.45). Catalysed by thymidylate synthase: Thivi_4329.
5. dTMP => dTDP. ATP + dTMP <=> ADP + dTDP (R02094, EC 2.7.4.9). Catalysed by dTMP kinase: Thivi_0023.
6. dTDP <=> dTTP. ATP + dTDP <=> ADP + dTTP (R02093, EC 2.7.4.6). Catalysed by nucleoside-diphosphate kinase: Thivi_2731.

## Pyrimidine ribonucleotide biosynthesis, UMP => UDP/UTP,CDP/CTP (module M00052, complete in this genome)
1. UMP <=> UDP. ATP + UMP <=> ADP + UDP (R00158, EC 2.7.4.22). Catalysed by uridylate kinase: Thivi_2747.
2. UDP <=> UTP. ATP + UDP <=> ADP + UTP (R00156, EC 2.7.4.6). Catalysed by nucleoside-diphosphate kinase: Thivi_2731.
3. UTP => CTP. ATP + UTP + Ammonia <=> ADP + Orthophosphate + CTP (R00571, EC 6.3.4.2). Catalysed by CTP synthase: Thivi_3969. Alternatively: ATP + UTP + L-Glutamine + H2O <=> ADP + Orthophosphate + CTP + L-Glutamate (R00573, EC 6.3.4.2). Catalysed by CTP synthase: Thivi_3969.
4. CTP <=> CDP. ATP + CDP <=> ADP + CTP (R00570, EC 2.7.4.6). Catalysed by nucleoside-diphosphate kinase: Thivi_2731.

## Deoxyribonucleotide biosynthesis, ADP/GDP/CDP/UDP => dATP/dGTP/dCTP/dUTP (module M00053, complete in this genome)
1. ADP => dADP. dADP + Thioredoxin disulfide + H2O <=> Thioredoxin + ADP (R02017, EC 1.17.4.1). Catalysed by ribonucleoside-diphosphate reductase alpha chain: Thivi_3117; ribonucleoside-diphosphate reductase beta chain: Thivi_2276.
2. dADP => dATP. ATP + dADP <=> ADP + dATP (R01137, EC 2.7.4.6). Catalysed by nucleoside-diphosphate kinase: Thivi_2731.
3. New starting compound: GDP => dGDP. dGDP + Thioredoxin disulfide + H2O <=> GDP + Thioredoxin (R02019, EC 1.17.4.1). Catalysed by ribonucleoside-diphosphate reductase alpha chain: Thivi_3117; ribonucleoside-diphosphate reductase beta chain: Thivi_2276.
4. dGDP => dGTP. ATP + dGDP <=> ADP + dGTP (R01857, EC 2.7.4.6). Catalysed by nucleoside-diphosphate kinase: Thivi_2731.
5. New starting compound: CDP => dCDP. dCDP + Thioredoxin disulfide + H2O <=> Thioredoxin + CDP (R02024, EC 1.17.4.1). Catalysed by ribonucleoside-diphosphate reductase alpha chain: Thivi_3117; ribonucleoside-diphosphate reductase beta chain: Thivi_2276.
6. dCDP <=> dCTP. ATP + dCDP <=> ADP + dCTP (R02326, EC 2.7.4.6). Catalysed by nucleoside-diphosphate kinase: Thivi_2731.
7. New starting compound: UDP => dUDP. Reaction R02018 (Thivi_3117, Thivi_2276), as in step 1 of module M00938.
8. dUDP <=> dUTP. Reaction R02331 (Thivi_2731), as in step 2 of module M00938.

## De novo pyrimidine biosynthesis, glutamine (+ PRPP) => UMP (module M00051, partly present)
1. L-Glutamine => Carbamoyl phosphate. 2 ATP + L-Glutamine + HCO3- + H2O <=> 2 ADP + Orthophosphate + L-Glutamate + Carbamoyl phosphate (R00575, EC 6.3.5.5). Catalysed by carbamoyl-phosphate synthase large subunit: Thivi_1769; carbamoyl-phosphate synthase small subunit: Thivi_1770.
2. Carbamoyl phosphate => N-Carbamoyl-L-aspartate. Carbamoyl phosphate + L-Aspartate <=> Orthophosphate + N-Carbamoyl-L-aspartate (R01397, EC 2.1.3.2). Catalysed by aspartate carbamoyltransferase catalytic subunit: Thivi_3314.
3. N-Carbamoyl-L-aspartate <=> (S)-Dihydroorotate. (S)-Dihydroorotate + H2O <=> N-Carbamoyl-L-aspartate (R01993, EC 3.5.2.3). Catalysed by dihydroorotase: Thivi_0236, Thivi_3315.
4. (S)-Dihydroorotate <=> Orotate. (S)-Dihydroorotate + Fumarate <=> Orotate + Succinate (R01867, EC 1.3.98.1). Catalysed by dihydroorotate dehydrogenase (fumarate): Thivi_3812. Alternatively: (S)-Dihydroorotate + Quinone <=> Orotate + Hydroquinone (R01868, EC 1.3.5.2). Catalysed by dihydroorotate dehydrogenase: Thivi_3003.
5. Orotate + 5-Phospho-alpha-D-ribose 1-diphosphate <=> Orotidine 5'-phosphate. Orotidine 5'-phosphate + Diphosphate <=> Orotate + 5-Phospho-alpha-D-ribose 1-diphosphate (R01870, EC 2.4.2.10). Catalysed by orotate phosphoribosyltransferase: Thivi_3334.
6. Orotidine 5'-phosphate => UMP. Orotidine 5'-phosphate <=> UMP + CO2 (R00965, EC 4.1.1.23). Catalysed by orotidine-5'-phosphate decarboxylase: Thivi_0535.

## Further reactions
- Uracil => UMP. UMP + Diphosphate <=> Uracil + 5-Phospho-alpha-D-ribose 1-diphosphate (R00966, EC 2.4.2.9). Catalysed by pyrimidine operon attenuation protein / uracil phosphoribosyltransferase: Thivi_3313.
- UMP => Uridine. UMP + H2O <=> Uridine + Orthophosphate (R00963, EC 3.1.3.5). Catalysed by 5'-nucleotidase: Thivi_3962; 5'/3'-nucleotidase: Thivi_0481; 5'-nucleotidase / UDP-sugar diphosphatase: Thivi_1901.
- Uridine <=> Uracil. Uridine + Orthophosphate <=> Uracil + alpha-D-Ribose 1-phosphate (R01876, EC 2.4.2.2). Catalysed by purine/pyrimidine-nucleoside phosphorylase: Thivi_2281.
- dUMP => dUDP. ATP + dUMP <=> ADP + dUDP (R02098, EC 2.7.4.9). Catalysed by dTMP kinase: Thivi_0023.
- dUMP => Deoxyuridine. dUMP + H2O <=> Deoxyuridine + Orthophosphate (R02102, EC 3.1.3.5). Catalysed by 5'-nucleotidase: Thivi_3962; 5'/3'-nucleotidase: Thivi_0481; 5'-nucleotidase / UDP-sugar diphosphatase: Thivi_1901.
- dTMP => Thymidine. dTMP + H2O <=> Thymidine + Orthophosphate (R01569, EC 3.1.3.5). Catalysed by 5'-nucleotidase: Thivi_3962; 5'/3'-nucleotidase: Thivi_0481; 5'-nucleotidase / UDP-sugar diphosphatase: Thivi_1901.
- Thymidine <=> Thymine + 2-Deoxy-D-ribose 1-phosphate. Thymidine + Orthophosphate <=> Thymine + 2-Deoxy-D-ribose 1-phosphate (R01570, EC 2.4.2.2). Catalysed by purine/pyrimidine-nucleoside phosphorylase: Thivi_2281.
- dTTP => dTMP. dTTP + H2O <=> dTMP + Diphosphate (R11323, EC 3.6.1.9, 3.6.1.-). Catalysed by nucleoside triphosphate diphosphatase: Thivi_0804; nucleoside triphosphate pyrophosphatase: Thivi_4099.
- UTP => UMP. UTP + H2O <=> UMP + Diphosphate (R00662, EC 3.6.1.9, 3.6.1.-). Catalysed by nucleoside triphosphate diphosphatase: Thivi_0804; nucleoside triphosphate pyrophosphatase: Thivi_4099.
- UTP => dUTP. UTP + Formate <=> dUTP + CO2 + H2O (R11635, EC 1.1.98.6). Catalysed by ribonucleoside-triphosphate reductase (formate): Thivi_1855.
- CTP => CMP. CTP + H2O <=> CMP + Diphosphate (R00515, EC 3.6.1.9, 3.6.1.-). Catalysed by nucleoside triphosphate diphosphatase: Thivi_0804; nucleoside triphosphate pyrophosphatase: Thivi_4099.
- Cytosine <=> Cytidine. Cytidine + Orthophosphate <=> Cytosine + alpha-D-Ribose 1-phosphate (R02296, EC 2.4.2.2). Catalysed by purine/pyrimidine-nucleoside phosphorylase: Thivi_2281.
- CMP => Cytidine. CMP + H2O <=> Cytidine + Orthophosphate (R00511, EC 3.1.3.5). Catalysed by 5'-nucleotidase: Thivi_3962; 5'/3'-nucleotidase: Thivi_0481; 5'-nucleotidase / UDP-sugar diphosphatase: Thivi_1901.
- CMP <=> CDP. ATP + CMP <=> ADP + CDP (R00512, EC 2.7.4.25). Catalysed by CMP/dCMP kinase: Thivi_0302.
- dCMP => Deoxycytidine. dCMP + H2O <=> Deoxycytidine + Orthophosphate (R01664, EC 3.1.3.5). Catalysed by 5'-nucleotidase: Thivi_3962; 5'/3'-nucleotidase: Thivi_0481; 5'-nucleotidase / UDP-sugar diphosphatase: Thivi_1901.
- dCMP <=> dCDP. ATP + dCMP <=> ADP + dCDP (R01665, EC 2.7.4.25). Catalysed by CMP/dCMP kinase: Thivi_0302.
- 2'-Deoxy-5-hydroxymethylcytidine-5'-diphosphate => 2'-Deoxy-5-hydroxymethylcytidine-5'-triphosphate. 2'-Deoxy-5-hydroxymethylcytidine-5'-diphosphate + ATP <=> 2'-Deoxy-5-hydroxymethylcytidine-5'-triphosphate + ADP (R00139, EC 2.7.4.6). Catalysed by nucleoside-diphosphate kinase: Thivi_2731.
- dCTP => dUTP. dCTP + H2O <=> dUTP + Ammonia (R02325, EC 3.5.4.13). Catalysed by dCTP deaminase: Thivi_3040.
- CTP => dCTP. CTP + Formate <=> dCTP + CO2 + H2O (R11636, EC 1.1.98.6). Catalysed by ribonucleoside-triphosphate reductase (formate): Thivi_1855.
- 3'-UMP => Uridine. 3'-UMP + H2O <=> Uridine + Orthophosphate (R01877, EC 3.1.3.6). Catalysed by 5'/3'-nucleotidase: Thivi_0481.
- 3'-CMP => Cytidine. 3'-CMP + H2O <=> Cytidine + Orthophosphate (R02370, EC 3.1.3.6). Catalysed by 5'/3'-nucleotidase: Thivi_0481.

## Modules complete in this genome
- Pyrimidine ribonucleotide biosynthesis, UMP => UDP/UTP,CDP/CTP (M00052)
- Deoxyribonucleotide biosynthesis, ADP/GDP/CDP/UDP => dATP/dGTP/dCTP/dUTP (M00053)
- Pyrimidine deoxyribonucleotide biosynthesis, UDP => dTTP (M00938)
